# Phenylalanine metabolism - Mycobacterium kiyosense
KEGG pathway mky00360
Organism: Mycobacterium kiyosense (Prokaryotes > Bacteria > Actinomycetota > Mycobacterium)
Genes are placed on KEGG's reference pathway by orthology. The organism may not use every step.
Only part of this genome's gene assignments is listed here.
Class: Metabolism > Amino acid metabolism

## Trans-cinnamate degradation, trans-cinnamate => acetyl-CoA (module M00545, complete in this genome)
1. trans-Cinnamate => cis-3-(3-Carboxyethenyl)-3,5-cyclohexadiene-1,2-diol. trans-Cinnamate + Oxygen + NADH + H+ <=> cis-3-(3-Carboxyethenyl)-3,5-cyclohexadiene-1,2-diol + NAD+ (R06783, EC 1.14.12.19). Catalysed by 3-phenylpropionate/trans-cinnamate dioxygenase ferredoxin reductase component: IWGMT90018_31430.
2. cis-3-(3-Carboxyethenyl)-3,5-cyclohexadiene-1,2-diol => trans-2,3-Dihydroxycinnamate. Reaction R06785.
3. From the substrate of step 1: trans-Cinnamate => trans-3-Hydroxycinnamate. Reaction R06781.
4. trans-3-Hydroxycinnamate => trans-2,3-Dihydroxycinnamate. trans-3-Hydroxycinnamate + Oxygen + NADH + H+ <=> trans-2,3-Dihydroxycinnamate + H2O + NAD+ (R06787, EC 1.14.13.127). Catalysed by 3-(3-hydroxy-phenyl)propionate hydroxylase: mhpA_1 (IWGMT90018_02290), mhpA_2 (IWGMT90018_54950).
5. trans-2,3-Dihydroxycinnamate => 2-Hydroxy-6-ketononatrienedioate. trans-2,3-Dihydroxycinnamate + Oxygen <=> 2-Hydroxy-6-ketononatrienedioate (R06788, EC 1.13.11.16). Catalysed by 2,3-dihydroxyphenylpropionate 1,2-dioxygenase: IWGMT90018_54940.
6. 2-Hydroxy-6-ketononatrienedioate => 2-Hydroxy-2,4-pentadienoate. 2-Hydroxy-6-ketononatrienedioate + H2O <=> 2-Hydroxy-2,4-pentadienoate + Fumarate (R06789, EC 3.7.1.14). Catalysed by 2-hydroxy-6-oxonona-2,4-dienedioate hydrolase: IWGMT90018_02310, IWGMT90018_54260, IWGMT90018_54960.
7. 2-Hydroxy-2,4-pentadienoate => 4-Hydroxy-2-oxopentanoate. 2-Hydroxy-2,4-pentadienoate + H2O <=> 4-Hydroxy-2-oxopentanoate (R02601, EC 4.2.1.80). Catalysed by 2-keto-4-pentenoate hydratase: hsaE (IWGMT90018_56970).
8. 4-Hydroxy-2-oxopentanoate => Acetaldehyde. Acetaldehyde + Pyruvate <=> 4-Hydroxy-2-oxopentanoate (R00750, EC 4.1.3.39). Catalysed by 4-hydroxy 2-oxovalerate aldolase: mhpE (IWGMT90018_02270), bphI-2 (IWGMT90018_56950).
9. Acetaldehyde <=> Acetyl-CoA. Acetaldehyde + CoA + NAD+ <=> Acetyl-CoA + NADH + H+ (R00228, EC 1.2.1.10). Catalysed by acetaldehyde dehydrogenase: mhpF_1 (IWGMT90018_02280), mhpF_2 (IWGMT90018_56960).

## Further reactions
- 2-(1,2-Epoxy-1,2-dihydrophenyl)acetyl-CoA <=> 2-Oxepin-2(3H)-ylideneacetyl-CoA (R09837, EC 5.3.3.18). Catalysed by 2-(1,2-epoxy-1,2-dihydrophenyl)acetyl-CoA isomerase: IWGMT90018_42100, IWGMT90018_43700, IWGMT90018_45690, IWGMT90018_47410.
- 3-Oxo-5,6-dehydrosuberyl-CoA => 5-Carboxy-2-pentenoyl-CoA. 3-Oxo-5,6-dehydrosuberyl-CoA + CoA <=> 5-Carboxy-2-pentenoyl-CoA + Acetyl-CoA (R09839, EC 2.3.1.223). Catalysed by 2-(1,2-epoxy-1,2-dihydrophenyl)acetyl-CoA isomerase: IWGMT90018_42100, IWGMT90018_43700, IWGMT90018_45690, IWGMT90018_47410.
- 5-Carboxy-2-pentenoyl-CoA => (3S)-3-Hydroxyadipyl-CoA. 5-Carboxy-2-pentenoyl-CoA + H2O <=> (3S)-3-Hydroxyadipyl-CoA (R06942, EC 4.2.1.17). Catalysed by enoyl-CoA hydratase: echA17 (IWGMT90018_17810), echA12 (IWGMT90018_34990), IWGMT90018_47620, echA8 (IWGMT90018_50640).
- (3S)-3-Hydroxyadipyl-CoA => 3-Oxoadipyl-CoA. (3S)-3-Hydroxyadipyl-CoA + NAD+ <=> 3-Oxoadipyl-CoA + NADH + H+ (R06941, EC 1.1.1.157). Catalysed by 3-hydroxybutyryl-CoA dehydrogenase: fadB2 (IWGMT90018_07970).
- 3-(2,3-Dihydroxyphenyl)propanoate => 2-Hydroxy-6-oxonona-2,4-diene-1,9-dioate. 3-(2,3-Dihydroxyphenyl)propanoate + Oxygen <=> 2-Hydroxy-6-oxonona-2,4-diene-1,9-dioate (R04376, EC 1.13.11.16). Catalysed by 2,3-dihydroxyphenylpropionate 1,2-dioxygenase: IWGMT90018_54940.
- 2-Hydroxy-6-oxonona-2,4-diene-1,9-dioate => Succinate + 2-Hydroxy-2,4-pentadienoate. 2-Hydroxy-2,4-pentadienoate + Succinate <=> 2-Hydroxy-6-oxonona-2,4-diene-1,9-dioate + H2O (R02603, EC 3.7.1.14). Catalysed by 2-hydroxy-6-oxonona-2,4-dienedioate hydrolase: IWGMT90018_02310, IWGMT90018_54260, IWGMT90018_54960.
- 3-(3-Hydroxyphenyl)propanoic acid => 3-(2,3-Dihydroxyphenyl)propanoate. 3-(3-Hydroxyphenyl)propanoic acid + Oxygen + NADH + H+ <=> 3-(2,3-Dihydroxyphenyl)propanoate + H2O + NAD+ (R06786, EC 1.14.13.127). Catalysed by 3-(3-hydroxy-phenyl)propionate hydroxylase: mhpA_1, mhpA_2.
- Phenylpropanoate => cis-3-(Carboxy-ethyl)-3,5-cyclo-hexadiene-1,2-diol. Phenylpropanoate + Oxygen + NADH + H+ <=> cis-3-(Carboxy-ethyl)-3,5-cyclo-hexadiene-1,2-diol + NAD+ (R06782, EC 1.14.12.19). Catalysed by 3-phenylpropionate/trans-cinnamate dioxygenase ferredoxin reductase component: IWGMT90018_31430.
- Phenylpyruvate <=> L-Phenylalanine. L-Phenylalanine + 2-Oxoglutarate <=> Phenylpyruvate + L-Glutamate (R00694, EC 2.6.1.9). Catalysed by histidinol-phosphate aminotransferase: pat_1 (IWGMT90018_06950), IWGMT90018_24470, hisC (IWGMT90018_33510), pat_2 (IWGMT90018_61010).
- D-Phenylalanine => Phenylpyruvate. D-Phenylalanine + H2O + Quinone <=> Phenylpyruvate + Ammonia + Hydroquinone (R01374, EC 1.4.5.1). Catalysed by D-amino-acid dehydrogenase: IWGMT90018_36090.
- Phenylacetaldehyde <=> Phenylacetic acid. Phenylacetaldehyde + NAD+ + H2O <=> Phenylacetic acid + NADH + H+ (R02536, EC 1.2.1.39). Catalysed by phenylacetaldehyde dehydrogenase: IWGMT90018_02560.
- 2-Phenylacetamide => Phenylacetic acid. 2-Phenylacetamide + H2O <=> Phenylacetic acid + Ammonia (R02540, EC 3.5.1.4). Catalysed by amidase: IWGMT90018_01620, IWGMT90018_09310, amiA2 (IWGMT90018_21270), amiB2 (IWGMT90018_47890).
- L-Phenylalanine => 2-Phenylacetamide. L-Phenylalanine + Oxygen <=> 2-Phenylacetamide + CO2 (R00698, EC 1.11.1.21). Catalysed by catalase-peroxidase: katG2 (IWGMT90018_28710).
- Phenethylamine <=> Phenylacetaldehyde. Phenethylamine + Oxygen + H2O <=> Phenylacetaldehyde + Ammonia + Hydrogen peroxide (R02613, EC 1.4.3.4). Catalysed by monoamine oxidase: aofH (IWGMT90018_14900), IWGMT90018_17250, IWGMT90018_49680.
- Phenylethyl alcohol <=> Phenylacetaldehyde. Phenylethyl alcohol + NAD+ <=> Phenylacetaldehyde + NADH + H+ (R02611, EC 1.1.1.90). Catalysed by aryl-alcohol dehydrogenase: IWGMT90018_01260.

## Modules complete in this genome
- Trans-cinnamate degradation, trans-cinnamate => acetyl-CoA (M00545)
